Selenocompound metabolism - Paraglaciecola mesophila
KEGG pathway pmes00450
Organism: Paraglaciecola mesophila (Prokaryotes > Bacteria > other Gammaproteobacteria > Paraglaciecola)
Genes are placed on KEGG's reference pathway by orthology. The organism may not use every step.
Class: Metabolism > Metabolism of other amino acids

Reactions
  L-Selenocysteine => L-Alanine + Hydrogen selenide. L-Selenocysteine + Reduced acceptor <=> Hydrogen selenide + L-Alanine + Acceptor (R03599, EC 4.4.1.16). Catalysed by cysteine desulfurase / selenocysteine lyase: FX988_00045.
  Selenate => Adenylyl selenate. ATP + Selenate <=> Diphosphate + Adenylyl selenate (R04929, EC 2.7.7.4). Catalysed by sulfate adenylyltransferase subunit 1: FX988_00985; sulfate adenylyltransferase subunit 2: FX988_00982.
  L-Selenocystathionine => Selenohomocysteine. L-Selenocystathionine + H2O <=> Selenohomocysteine + Ammonia + Pyruvate (R04941, EC 4.4.1.13). Catalysed by cysteine-S-conjugate beta-lyase: FX988_03289.
  Selenohomocysteine => L-Selenomethionine. Selenohomocysteine + 5-Methyltetrahydropteroyltri-L-glutamate <=> L-Selenomethionine + Tetrahydropteroyltri-L-glutamate (R09365, EC 2.1.1.13, 2.1.1.14). Catalysed by 5-methyltetrahydrofolate--homocysteine methyltransferase: FX988_03891; 5-methyltetrahydropteroyltriglutamate--homocysteine methyltransferase: FX988_01807.
  L-Selenomethionine => Selenomethionyl-tRNA(Met). ATP + L-Selenomethionine + tRNA(Met) <=> AMP + Diphosphate + Selenomethionyl-tRNA(Met) (R04773, EC 6.1.1.10). Catalysed by methionyl-tRNA synthetase: FX988_00163.
  Selenite => Hydrogen selenide. Hydrogen selenide + 3 NADP+ + 3 H2O <=> Selenite + 3 NADPH + 5 H+ (R03596, EC 1.8.1.9). Catalysed by thioredoxin reductase (NADPH): FX988_00304.
  Methylselenic acid => Methaneselenol. 2 NADPH + 2 H+ + Methylselenic acid <=> 2 NADP+ + 2 H2O + Methaneselenol (R09372, EC 1.8.1.9). Catalysed by thioredoxin reductase (NADPH): FX988_00304.
